Organism: Eragrostis curvula
Source: MapMan bin assignment (PLAZA 5.0)

Adapter protein (3):
EJB05_21949 EJB05_21950 EJB05_55015

MapMan bin: Vesicle trafficking > endocytic trafficking > clathrin-independent machinery
Identifier: 22.4.5
Parent bin: Vesicle trafficking > endocytic trafficking
Child terms with annotated genes: Vesicle trafficking > endocytic trafficking > clathrin-independent machinery > adapter protein (Flotillin) (3)
